Energy Metabolism in Methylobrevis pamukkalensis PK2
Subsystem of EMBL GEMs Methylobrevis pamukkalensis PK2, a genome-scale metabolic model of Methylobrevis pamukkalensis PK2. It holds 3 reactions and 1 gene.
The model file names no subsystems; reactions are grouped by the subsystem or pathway that their identifiers have in BiGG, VMH, KEGG or MetaCyc, so a group may be only a fragment of its pathway.

- 4 H+ [cytosol] + 0.5 O2 [cytosol] + 2 Ferrocytochrome C [cytosol] -> H2O [cytosol] + 2 H+ [periplasm] + 2 Ferricytochrome c [cytosol]. Cytochrome-c oxidase (2 protons translocated) periplasm (EC 1.9.3.1), no gene assigned.
- Ferrocytochrome c C42H53FeN8O6S2 + Ferricytochrome c <-> Ferricytochrome b + Ferrocytochrome C in the cytosol. Cytochrome b Cytochrome c electron transfer, encoded by WP_069307834.1.
- Menaquinol 8 [cytosol] + 2 Ferricytochrome b [cytosol] -> Menaquinone 8 [cytosol] + 2 H+ [periplasm] + 2 Ferrocytochrome c C42H53FeN8O6S2 [cytosol]. Cytochrome b Menaquinone oxidoreductase, no gene assigned.